Organism: Homo sapiens

Predicted complexes listed under this subunit:
1. PYGB, ST13, ALDH18A1, CPNE1, [this subunit] [Havugimana2012]

Subunit: TIMM13